Bradyrhizobium betae WBOS16
===========================

Carbohydrate-active enzymes of this genome, by CAZy family (locus or protein name [GenBank protein]).
Taxonomy ID: 244734
Lineage: cellular organisms; Bacteria; Pseudomonadati; Pseudomonadota; Alphaproteobacteria; Hyphomicrobiales; Nitrobacteraceae; Bradyrhizobium
Glycoside Hydrolases (GH) in 42 proteins; GlycosylTransferases (GT) in 59 proteins; Carbohydrate Esterases (CE) in 6 proteins; Carbohydrate-Binding Modules (CBM) in 8 proteins

GH1 (2): DCM83_04220 [UUO64500.1]; DCM83_29065 [UUO68864.1]
GH3 (2): DCM83_21495 [UUO67525.1]; DCM83_10380 [UUO69576.1]
GH4 (1): DCM83_26580 [UUO68424.1]
GH5 (1): DCM83_02825 [UUO64260.1]
GH10 (1): DCM83_00865 [UUO63918.1]
GH13 (4): DCM83_13360 [UUO66092.1]; DCM83_06580 [UUO64915.1]; DCM83_13335 (TreY) [UUO66087.1]; DCM83_13355 (TreS) [UUO66091.1]
GH15 (1): DCM83_13370 [UUO66094.1]
GH17 (1): DCM83_21080 [UUO67453.1]
GH17+GT2 (1): DCM83_21090 [UUO67455.1]
GH23 (7): DCM83_13930 [UUO69641.1]; DCM83_23140 [UUO67820.1]; DCM83_00010 [UUO63770.1]; DCM83_21570 [UUO67536.1]; DCM83_15225 [UUO66416.1]; DCM83_08835 [UUO69547.1]; DCM83_25965 [UUO68319.1]
GH39 (1): DCM83_00045 [UUO63775.1]
GH50 (1): DCM83_04215 [UUO64499.1]
GH74 (1): DCM83_00295 [UUO69395.1]
GH77 (1): DCM83_13365 (MalQ) [UUO66093.1]
GH102 (1): DCM83_05630 [UUO64746.1]
GH103 (7): DCM83_18710 [UUO67029.1]; DCM83_11800 [UUO69605.1]; DCM83_21375 [UUO67503.1]; DCM83_13775 [UUO66162.1]; DCM83_01590 [UUO64046.1]; DCM83_19575 [UUO67184.1]; DCM83_31670 [UUO69330.1]
GH176 (1): DCM83_15410 [UUO66448.1]
GH186 (1): DCM83_02470 [UUO64199.1]
GHnc (2): DCM83_13110 [UUO66048.1]; DCM83_00060 [UUO63778.1]
GT1 (3): DCM83_00285 (fragment) [UUO69394.1]; DCM83_00280 (fragment) [UUO63813.1]; DCM83_15045 (fragment) [UUO69662.1]
GT2 (13): DCM83_25625 [UUO68263.1]; DCM83_10535 [UUO65595.1]; DCM83_26510 [UUO68413.1]; DCM83_10770 [UUO65627.1]; DCM83_12290 [UUO65905.1]; DCM83_00270 [UUO69393.1]; DCM83_19285 [UUO67129.1]; DCM83_10540 [UUO69579.1]; DCM83_28280 [UUO69878.1]; DCM83_22370 [UUO67682.1]; DCM83_02465 [UUO64198.1]; DCM83_19350 [UUO67140.1]; DCM83_19915 [UUO69753.1]
GT4 (16): DCM83_28295 [UUO68733.1]; DCM83_28300 [UUO68734.1]; DCM83_28270 [UUO68729.1]; DCM83_00040 [UUO63774.1]; DCM83_00035 [UUO63773.1]; DCM83_15400 [UUO66446.1]; DCM83_27945 [UUO68672.1]; DCM83_28255 [UUO68726.1]; DCM83_27815 [UUO68647.1]; DCM83_00275 [UUO63812.1]; DCM83_17965 [UUO66900.1]; DCM83_00260 [UUO63810.1]; DCM83_22460 [UUO67699.1]; DCM83_14005 [UUO66203.1]; DCM83_00050 [UUO63776.1]; DCM83_00080 [UUO63782.1]
GT5 (2): DCM83_30500 [UUO69120.1]; DCM83_15530 [UUO66469.1]
GT9 (1): DCM83_27930 (WaaF) [UUO68669.1]
GT19 (1): DCM83_21860 (LpxB) [UUO67589.1]
GT20 (1): DCM83_03815 [UUO64431.1]
GT26 (2): DCM83_10515 [UUO65591.1]; DCM83_19290 [UUO67130.1]
GT28 (1): DCM83_14185 (MurG) [UUO66237.1]
GT30 (1): DCM83_10840 [UUO65640.1]
GT32 (1): DCM83_04590 [UUO69467.1]
GT35 (1): DCM83_08165 [UUO65192.1]
GT39 (1): DCM83_31820 [UUO69358.1]
GT41 (2): DCM83_19970 [UUO69755.1]; DCM83_19965 [UUO69754.1]
GT51 (5): DCM83_06795 [UUO64953.1]; DCM83_19900 (PbpC) [UUO67242.1]; DCM83_17055 [UUO66742.1]; DCM83_23400 [UUO67867.1]; DCM83_06625 [UUO64923.1]
GT75 (1): DCM83_28355 [UUO68744.1]
GT119 (1): DCM83_14180 (FtsW) [UUO66236.1]
GT121 (2): DCM83_27915 [UUO68666.1]; DCM83_28385 [UUO68748.1]
GTnc (3): DCM83_19335 [UUO67138.1]; DCM83_19295 [UUO67131.1]; DCM83_31340 [UUO69270.1]
CE4 (5): DCM83_06080 [UUO64823.1]; DCM83_29470 [UUO68936.1]; DCM83_28995 (PuuE) [UUO68853.1]; DCM83_29475 [UUO68937.1]; DCM83_24075 [UUO69806.1]
CE11 (1): DCM83_14220 [UUO66244.1]
CBM48+GH13 (5): DCM83_13345 (GlgX) [UUO66089.1]; DCM83_24505 (TreZ) [UUO69816.1]; DCM83_24515 (GlgX) [UUO68064.1]; DCM83_13340 (TreZ) [UUO66088.1]; DCM83_13350 [UUO66090.1]
CBM50 (2): DCM83_02755 [UUO64249.1]; DCM83_04000 [UUO69457.1]
CBM50+CBM50 (1): DCM83_21440 [UUO67515.1]